Pathway: Alanine, aspartate and glutamate metabolism - Sturnus vulgaris (common starling)
KEGG pathway svg00250
Organism: Sturnus vulgaris (common starling) (Eukaryotes > Animals > Birds > Passeriformes)
Genes are placed on KEGG's reference pathway by orthology. The organism may not use every step.
Class: Metabolism > Amino acid metabolism

GABA (gamma-Aminobutyrate) shunt (module M00027, complete in this genome)
1) L-Glutamate => 4-Aminobutanoate. L-Glutamate <=> 4-Aminobutanoate + CO2 (R00261, EC 4.1.1.15). Catalysed by glutamate decarboxylase: GAD1 (106855450), GAD2 (106856681).
2) 4-Aminobutanoate <=> Succinate semialdehyde. 4-Aminobutanoate + 2-Oxoglutarate <=> Succinate semialdehyde + L-Glutamate (R01648, EC 2.6.1.19). Catalysed by 4-aminobutyrate aminotransferase / (S)-3-amino-2-methylpropionate transaminase: ABAT (106864826).
3) Succinate semialdehyde => Succinate. Succinate semialdehyde + NAD+ + H2O <=> Succinate + NADH + H+ (R00713, EC 1.2.1.24). Catalysed by succinate-semialdehyde dehydrogenase: ALDH5A1 (106854147).

Further reactions
- L-Glutamate <=> Ammonia + 2-Oxoglutarate. L-Glutamate + NAD+ + H2O <=> 2-Oxoglutarate + Ammonia + NADH + H+ (R00243, EC 1.4.1.3). Catalysed by glutamate dehydrogenase (NAD(P)+): GLUD1 (106854209).
- L-Glutamate <=> Ammonia + 2-Oxoglutarate. L-Glutamate + NADP+ + H2O <=> 2-Oxoglutarate + Ammonia + NADPH + H+ (R00248, EC 1.4.1.3). Catalysed by glutamate dehydrogenase (NAD(P)+): GLUD1.
- L-Glutamate => L-Glutamine. ATP + L-Glutamate + Ammonia <=> ADP + Orthophosphate + L-Glutamine (R00253, EC 6.3.1.2). Catalysed by glutamine synthetase: GLUL (106852282), 106855972.
- L-Glutamine => Ammonia + L-Glutamate. L-Glutamine + H2O <=> L-Glutamate + Ammonia (R00256, EC 3.5.1.2, 6.3.5.5). Catalysed by glutaminase: GLS (106855911); carbamoyl-phosphate synthase / aspartate carbamoyltransferase / dihydroorotase: CAD (106860398).
- Ammonia => Carbamoyl phosphate. 2 ATP + Ammonia + CO2 + H2O <=> 2 ADP + Orthophosphate + Carbamoyl phosphate (R00149, EC 6.3.4.16). Catalysed by carbamoyl-phosphate synthase (ammonia): CPS1 (106856551).
- L-Glutamine => Carbamoyl phosphate. 2 ATP + L-Glutamine + HCO3- + H2O <=> 2 ADP + Orthophosphate + L-Glutamate + Carbamoyl phosphate (R00575, EC 6.3.5.5). Catalysed by carbamoyl-phosphate synthase / aspartate carbamoyltransferase / dihydroorotase: CAD.
- 2-Oxoglutaramate => 2-Oxoglutarate. 2-Oxoglutaramate + H2O <=> 2-Oxoglutarate + Ammonia (R00269, EC 3.5.1.3). Catalysed by omega-amidase: NIT2 (106858838).
- L-Glutamine => D-Glucosamine 6-phosphate. L-Glutamine + D-Fructose 6-phosphate <=> L-Glutamate + D-Glucosamine 6-phosphate (R00768, EC 2.6.1.16). Catalysed by glutamine---fructose-6-phosphate transaminase (isomerizing): GFPT2 (106859593), GFPT1 (106862404).
- L-Glutamine => 5-Phosphoribosylamine. 5-Phosphoribosylamine + Diphosphate + L-Glutamate <=> L-Glutamine + 5-Phospho-alpha-D-ribose 1-diphosphate + H2O (R01072, EC 2.4.2.14). Catalysed by amidophosphoribosyltransferase: PPAT (106851474).
- (S)-1-Pyrroline-5-carboxylate <=> L-Glutamate. (S)-1-Pyrroline-5-carboxylate + NAD+ + 2 H2O <=> L-Glutamate + NADH + H+ (R00707, EC 1.2.1.88). Catalysed by 1-pyrroline-5-carboxylate dehydrogenase: ALDH4A1 (106856360).
- (S)-1-Pyrroline-5-carboxylate <=> L-Glutamate. (S)-1-Pyrroline-5-carboxylate + NADP+ + 2 H2O <=> L-Glutamate + NADPH + H+ (R00708, EC 1.2.1.88). Catalysed by 1-pyrroline-5-carboxylate dehydrogenase: ALDH4A1.
- Citrate => beta-Citryl-L-glutamate. ATP + Citrate + L-Glutamate <=> ADP + Orthophosphate + beta-Citryl-L-glutamate (R10677, EC 6.3.1.17). Catalysed by beta-citrylglutamate/N-acetylaspartylglutamate synthase: RIMKLB (106859828).
- L-Alanine <=> Pyruvate. L-Alanine + 2-Oxoglutarate <=> Pyruvate + L-Glutamate (R00258, EC 2.6.1.2). Catalysed by alanine transaminase: GPT2 (106856809).
- L-Alanine => Pyruvate. L-Alanine + Glyoxylate <=> Pyruvate + Glycine (R00369, EC 2.6.1.44). Catalysed by alanine-glyoxylate transaminase / (R)-3-amino-2-methylpropionate-pyruvate transaminase: AGXT2 (106852679); alanine-glyoxylate transaminase / serine-glyoxylate transaminase / serine-pyruvate transaminase: AGXT (106849637).
- 2-Oxosuccinamate => Oxaloacetate. 2-Oxosuccinamate + H2O <=> Oxaloacetate + Ammonia (R00348, EC 3.5.1.3). Catalysed by omega-amidase: NIT2.
- L-Aspartate <=> Oxaloacetate. L-Aspartate + 2-Oxoglutarate <=> Oxaloacetate + L-Glutamate (R00355, EC 2.6.1.1). Catalysed by aspartate aminotransferase, cytoplasmic: GOT1 (106859010); aspartate aminotransferase, mitochondrial: GOT2 (106855802).
- L-Aspartate => Oxaloacetate. L-Aspartate + H2O + Oxygen <=> Oxaloacetate + Ammonia + Hydrogen peroxide (R00357, EC 1.4.3.2). Catalysed by L-amino-acid oxidase: IL4I1 (106864064).
- D-Aspartate => Oxaloacetate. D-Aspartate + H2O + Oxygen <=> Oxaloacetate + Ammonia + Hydrogen peroxide (R00359, EC 1.4.3.1). Catalysed by D-aspartate oxidase: DDO (106855000).
- L-Asparagine => L-Aspartate. L-Asparagine + H2O <=> L-Aspartate + Ammonia (R00485, EC 3.5.1.1). Catalysed by L-asparaginase / beta-aspartyl-peptidase: ASRGL1 (106849554).
- L-Aspartate => N-Acetyl-L-aspartate. Acetyl-CoA + L-Aspartate <=> CoA + N-Acetyl-L-aspartate (R00487, EC 2.3.1.17). Catalysed by aspartate N-acetyltransferase: ASPNAT (106865254).
- N-Acetyl-L-aspartate => L-Aspartate. N-Acetyl-L-aspartate + H2O <=> Acetate + L-Aspartate (R00488, EC 3.5.1.15). Catalysed by aspartoacylase: ASPA (106853435).
- L-Aspartate <=> L-Asparagine. ATP + L-Aspartate + L-Glutamine + H2O <=> AMP + Diphosphate + L-Asparagine + L-Glutamate (R00578, EC 6.3.5.4). Catalysed by asparagine synthase (glutamine-hydrolysing): ASNS (106854516).
- L-Aspartate => N6-(1,2-Dicarboxyethyl)-AMP. GTP + IMP + L-Aspartate <=> GDP + Orthophosphate + N6-(1,2-Dicarboxyethyl)-AMP (R01135, EC 6.3.4.4). Catalysed by adenylosuccinate synthase: ADSS1 (106850508), ADSS2 (106854262).
- N6-(1,2-Dicarboxyethyl)-AMP => Fumarate. N6-(1,2-Dicarboxyethyl)-AMP <=> Fumarate + AMP (R01083, EC 4.3.2.2). Catalysed by adenylosuccinate lyase: ADSL (106856896).
- L-Aspartate => N-Carbamoyl-L-aspartate. Carbamoyl phosphate + L-Aspartate <=> Orthophosphate + N-Carbamoyl-L-aspartate (R01397, EC 2.1.3.2). Catalysed by carbamoyl-phosphate synthase / aspartate carbamoyltransferase / dihydroorotase: CAD.
- L-Aspartate => N-(L-Arginino)succinate. ATP + L-Citrulline + L-Aspartate <=> AMP + Diphosphate + N-(L-Arginino)succinate (R01954, EC 6.3.4.5). Catalysed by argininosuccinate synthase: ASS1 (106851397).
- N-(L-Arginino)succinate => Fumarate. N-(L-Arginino)succinate <=> Fumarate + L-Arginine (R01086, EC 4.3.2.1). Catalysed by argininosuccinate lyase: ASL (106853356).
- N-Acetyl-L-aspartate => N-Acetylaspartylglutamate. ATP + N-Acetyl-L-aspartate + L-Glutamate <=> ADP + Orthophosphate + N-Acetylaspartylglutamate (R10678, EC 6.3.2.41). Catalysed by beta-citrylglutamate/N-acetylaspartylglutamate synthase: RIMKLB.
- N-Acetylaspartylglutamate => N-Acetyl-L-aspartate. N-Acetylaspartylglutamate + H2O <=> N-Acetyl-L-aspartate + L-Glutamate (R10687, EC 3.4.17.21). Catalysed by glutamate carboxypeptidase II (folate hydrolase 1): 106853983.
- N-Acetylaspartylglutamylglutamate => N-Acetylaspartylglutamate. N-Acetylaspartylglutamylglutamate + H2O <=> N-Acetylaspartylglutamate + L-Glutamate (R10688, EC 3.4.17.21). Catalysed by glutamate carboxypeptidase II (folate hydrolase 1): 106853983.

Modules complete in this genome
- GABA (gamma-Aminobutyrate) shunt (M00027)
